Pathway: Biosynthesis of enediyne antibiotics - Streptomyces xanthophaeus
KEGG pathway sxt01059
Organism: Streptomyces xanthophaeus (Prokaryotes > Bacteria > Actinomycetota > Streptomyces)
Derived from the reference map by orthology, which does not show that the pathway is active here.
Class: Metabolism > Metabolism of terpenoids and polyketides

Enediyne natural products are potent antitumor antibiotics produced by a variety of Actinomycetes. Enediyne has a unique structure consisting of three building blocks: aromatic, sugar and enediyne core. The enediyne core contains two acetylenic groups conjugated to a double bond in a 9- or 10-membered ring, and it is synthesized by an iterative type I polyketide synthase and other tailoring proteins. The 10-membered enediyne such as calicheamicin also contains an allylic trisulfide group, which acts as a trigger for diradical formation. This diagram shows the biosynthesis of C-1027, maduropeptin, neocarzinostatin, kedarcidin and calicheamicin. Some aromatic moieties are synthesized via iterative type I polyketide synthases, and others are derived from chorismate and aromatic amino acids such as tyrosine and azatyrosine. Finally, the aromatic and sugar building blocks are attached to the enediyne core by acyltransferases, condensation enzymes and glucosyltransferases.

Reactions
* 2-Hydroxy-5-methyl-1-naphthoate => 2,7-Dihydroxy-5-methyl-1-naphthoate. 2-Hydroxy-5-methyl-1-naphthoate + 2 Reduced ferredoxin + 2 H+ + Oxygen <=> 2,7-Dihydroxy-5-methyl-1-naphthoate + 2 Oxidized ferredoxin + H2O (R10796, EC 1.14.15.31). Catalysed by 2-hydroxy-5-methyl-1-naphthoate 7-hydroxylase: ncsB3_5 (KPP03845_107353), ncsB3_1 (KPP03845_100954), ncsB3_2 (KPP03845_106207).
* NDP-2-amino-4-oxo-2,6-dideoxy-D-galactose <=> NDP-2-amino-2,6-dideoxy-D-galactose (R11433). Catalysed by NDP-hexose 4-ketoreductase: tal_2 (KPP03845_104259), tal_3 (KPP03845_104939).

Other genes on the map
* KPP03845_107193: Fluoroacetate dehalogenase [K21159]
* KPP03845_107341: hypothetical protein [K21159]
* KPP03845_103355: Soluble epoxide hydrolase [K21159]
* mmuM_1 (KPP03845_102887): Homocysteine S-methyltransferase [K21169]
* sufS_2 (KPP03845_102884): Cysteine desulfurase SufS [K21171]
* dauC (KPP03845_102885): Aklanonic acid methyltransferase DauC [K21172]
* metC (KPP03845_102886): Cystathionine beta-lyase [K21173]
